Organism: Mus musculus (translated from human by orthology)
Evidence: text mining, prediction, high-throughput screens or automatic expansion of pathway diagrams; not curated as such by hand

Text-mined or predicted regulation:
1. Ar (Androgen receptor) regulates transcription of [this gene product] [HTRIdb, ReMap, DoRothEA confidence D; PMID 20610535]
2. Transcription factors without a cited paper, each regulates transcription of [this gene product]: Ahr, Arnt, Atf3, Batf, Brf2, Cebpb, Erg, Fos, Fosl1, Fosl2, Foxo1, Foxp1, Gabpa, Gtf2b, Hif1a, Hoxb13, Mafb, Maff, Mafk, Mef2a, Meis1, Ncoa2, Ncoa3, Nfic, Otx2, Pax8, Pcgf2, Pou4f2, Pou5f1, Prox1, Runx2, Six2, Smad3, Spib, Tcf12, Tcf7l2, Tp73, Twist1, Vdr [ReMap, DoRothEA confidence D]; Cebpa, Ctcf, Foxa1, Gata2, Gata3, Sox2, Tp53 [PAZAR, ReMap, DoRothEA confidence B]; E2f1, Egr1, Hnf4a, Runx1, Stat1, Tal1, Tfap2c [PAZAR, DoRothEA confidence D]; Jun [JASPAR, ReMap, DoRothEA confidence C]; Prdm14 [HOCOMOCO, PAZAR, DoRothEA confidence C]; Spi1 [ENCODE-distal]

Target: Nav3
Identifier: A0A668KM70